Thiamine metabolism in Tetrapisispora phaffii
Subsystem of ecModel (Yeast-Species-GEMs, ec_Tetrapisispora_phaffii_GEM), a genome-scale metabolic model of Tetrapisispora phaffii. It holds 13 reactions and 11 genes.

1. acid phosphatase (secreted) (r_0116), EC 3.1.3.2
   FMN + H2O -> phosphate + riboflavin  (extracellular)
   Genes: PHO11 [YAR071W] or PHO3 [YBR092C] or PHO12 [YHR215W]

2. hydroxyethylthiazole kinase (r_0556), EC 2.5.1.3, 2.7.1.50
   5-(2-hydroxyethyl)-4-methylthiazole + ATP -> 4-methyl-5-(2-phosphonooxyethyl)thiazole + ADP + H+  (cytoplasm)
   Genes: THI6 [G8BYX5_TETPH]

3. thiamine-phosphate diphosphorylase (r_1036), EC 2.5.1.3, 2.7.1.50
   4-amino-2-methyl-5-diphosphomethylpyrimidine + 4-methyl-5-(2-phosphonooxyethyl)thiazole + H+ -> diphosphate + TMP  (cytoplasm)
   Genes: THI6 [G8BYX5_TETPH]

4. hydroxymethylpyrimidine kinase (ATP) (r_0561), EC 2.7.1.49, 2.7.4.7
   4-amino-5-hydroxymethyl-2-methylpyrimidine + ATP -> 4-amino-2-methyl-5-phosphomethylpyrimidine + ADP + H+  (cytoplasm)
   Genes: THI20 [YOL055C] or THI21 [YPL258C] or THI22 [G8C239_TETPH]

5. phosphomethylpyrimidine kinase (r_0903), EC 2.7.1.49, 2.7.4.7
   4-amino-2-methyl-5-phosphomethylpyrimidine + ATP -> 4-amino-2-methyl-5-diphosphomethylpyrimidine + ADP  (cytoplasm)
   Genes: THI20 [YOL055C] or THI21 [YPL258C] or THI22 [G8C239_TETPH]

6. thiamin diphosphatase (r_1032), EC 3.1.3.2
   2 H2O + TDP -> H+ + 2 phosphate + thiamine  (extracellular)
   Genes: PHO3 [YBR092C]

7. thiamin phosphatase (r_1033), EC 3.1.3.2
   H2O + TMP -> phosphate + thiamine  (extracellular)
   Genes: PHO3 [YBR092C]

8. adenylate kinase (arm) (arm_r_0148)
   AMP + ATP -> pmet_r_0148  (cytoplasm)
   Genes: FAP7 [G8BUJ0_TETPH] or ADK1 [G8BZZ1_TETPH]

9. adenylate kinase (No1) (r_0148No1)
   pmet_r_0148 + 5.5556e-06 prot_G8BUJ0 -> 2 ADP  (cytoplasm)
   Genes: FAP7 [G8BUJ0_TETPH]

10. adenylate kinase (No2) (r_0148No2)
   pmet_r_0148 + 5.5556e-06 prot_G8BZZ1 -> 2 ADP  (cytoplasm)
   Genes: ADK1 [G8BZZ1_TETPH]

11. alkaline phosphatase (dihydroneopterin) (No1) (r_0188No1)
   7,8-dihydroneopterin 3'-triphosphate + 3 H2O + 1.2346e-07 prot_G8C015 -> 7,8-dihydroneopterin + 2 H+ + 3 phosphate  (cytoplasm)
   Genes: PHO8 [G8C015_TETPH]

12. thiamine diphosphokinase (No1) (r_1034No1)
   ATP + thiamine + 0.0040258 prot_G8BZ09 -> AMP + H+ + TDP  (cytoplasm)
   Genes: THI80 [G8BZ09_TETPH]

13. thiamine-diphosphate kinase (No1) (r_1035No1)
   ATP + TDP + 0.0040258 prot_G8BZ09 -> ADP + thiamine(1+) triphosphate(4-)  (cytoplasm)
   Genes: THI80 [G8BZ09_TETPH]

Genes: PHO11, PHO3, PHO12, THI6, THI20, THI21, THI22, FAP7, ADK1, PHO8, THI80